Valine, leucine and isoleucine degradation - Mycoplasmopsis felis
KEGG pathway mfel00280
Organism: Mycoplasmopsis felis (Prokaryotes > Bacteria > Mycoplasmatota > Mycoplasmopsis)
Projected from a reference pathway through KEGG orthologs, so not all of it need apply to this organism.
Class: Metabolism > Amino acid metabolism

## Reactions
Enzyme N6-(dihydrolipoyl)lysine => Enzyme N6-(lipoyl)lysine. Enzyme N6-(dihydrolipoyl)lysine + NAD+ <=> Enzyme N6-(lipoyl)lysine + NADH + H+ (R07618, EC 1.8.1.4). Catalysed by dihydrolipoyl dehydrogenase: pdhD (JPM2_1020).
